# RNA processing > mRNA silencing > transacting siRNA pathway > stabilization factor (SGS3)

Organism: Spirodela polyrhiza
Source: MapMan bin assignment (MapMan store resource 545)

Genes assigned to this bin (1):
- spipo4g0074500

Identifier: 16.5.1.7
Parent bin: RNA processing > mRNA silencing > transacting siRNA pathway
